Folate Metabolism in Brachyspira hyodysenteriae ATCC 27164 B 78
Subsystem of EMBL GEMs Brachyspira hyodysenteriae ATCC 27164 B 78, a genome-scale metabolic model of Brachyspira hyodysenteriae ATCC 27164 B 78. It holds 9 reactions and 8 genes.
The model file names no subsystems; reactions are grouped by the subsystem or pathway that their identifiers have in BiGG, VMH, KEGG or MetaCyc, so a group may be only a fragment of its pathway.

1. Alkaline phosphatase  Dihydroneopterin, EC 3.1.3.1
   2-Amino-4-hydroxy-6-(erythro-1,2,3-trihydroxypropyl)dihydropteridine triphosphate + 3 H2O -> Dihydroneopterin + 2 H+ + 3 Phosphate  (cytosol)
   Genes: BHYOB78_RS10675

2. Dihydrofolate reductase
   7,8-Dihydrofolate + NADP+ <-> NADPH + Folate  (cytosol)

3. Formate-tetrahydrofolate ligase, EC 6.3.4.3
   ATP + Formate + 5,6,7,8-Tetrahydrofolate -> 10-Formyltetrahydrofolate + ADP + Phosphate  (cytosol)
   Genes: BHYOB78_RS13155 or BHYOB78_RS02900

4. Methenyltetrahydrofolate cyclohydrolase, EC 3.5.4.9
   H2O + 5,10-Methenyltetrahydrofolate <-> 10-Formyltetrahydrofolate + H+  (cytosol)
   Genes: BHYOB78_RS13155 or BHYOB78_RS04385 or BHYOB78_RS02900

5. Glycolaldehyde dehydrogenase, EC 1.2.1.21
   Glycolaldehyde + H2O + NAD+ -> Glycolate + 2 H+ + NADH  (cytosol)
   Genes: BHYOB78_RS07010

6. Methylenetetrahydrofolate dehydrogenase (NADP), EC 1.5.1.5
   5,10-Methylenetetrahydrofolate + NADP+ <-> 5,10-Methenyltetrahydrofolate + NADPH  (cytosol)
   Genes: BHYOB78_RS13155

7. Tetrahydrofolate aminomethyltransferase, EC 2.1.2.10
   H2O + 5,10-Methenyltetrahydrofolate -> 5-Formyltetrahydrofolate + H+  (cytosol)
   Genes: glyA

8. 5 formethyltetrahydrofolate cyclo ligase, EC 6.3.3.2
   5-Formyltetrahydrofolate + ATP -> ADP + 5,10-Methenyltetrahydrofolate + Phosphate  (cytosol)
   Genes: BHYOB78_RS02405

9. 5 10 methylenetetrahydrofolatereductase  NADPH, EC 1.5.1.20
   2 H+ + 5,10-Methylenetetrahydrofolate + NADPH -> 5-Methyltetrahydrofolate + NADP+  (cytosol)
   Genes: BHYOB78_RS06365